Glycolysis in Dorea formicigenerans

Class: Carbohydrate degradation. Proteins placed by automatic annotation (unreviewed entries).

Sub-pathway: D-glyceraldehyde 3-phosphate and glycerone phosphate from D-glucose
Step 2 of 4: glucose-6-phosphate isomerase (EC 5.3.1.9). Genes: pgi (DXB12_10630, A0A3E5GRD7)
  alpha-D-glucose 6-phosphate = beta-D-fructose 6-phosphate [RHEA:11816]
Step 3 of 4: diphosphate--fructose-6-phosphate 1-phosphotransferase (EC 2.7.1.90). Genes: pfp (DXB12_11120, A0A3E5GRF6)
  beta-D-fructose 6-phosphate + diphosphate = beta-D-fructose 1,6-bisphosphate + phosphate + H(+) [RHEA:13613]
Step 3 of 4: 6-phosphofructokinase (EC 2.7.1.11). Genes: pfkA (DXB12_15825, A0A3E5GPZ0), pfkA (DXB12_06515, A0A3E5GTB0)
  beta-D-fructose 6-phosphate + ATP = beta-D-fructose 1,6-bisphosphate + ADP + H(+) [RHEA:16109]

Sub-pathway: D-glyceraldehyde 3-phosphate from glycerone phosphate
Step 1 of 1: triose-phosphate isomerase (EC 5.3.1.1). Genes: tpiA (DXB12_01390, A0A3E4MKF3)
  D-glyceraldehyde 3-phosphate = dihydroxyacetone phosphate [RHEA:18585]

Sub-pathway: pyruvate from D-glyceraldehyde 3-phosphate
Step 2 of 5: phosphoglycerate kinase (EC 2.7.2.3). Genes: pgk (DXB12_01395, A0A3E5GWL9)
  (2R)-3-phosphoglycerate + ATP = (2R)-3-phospho-glyceroyl phosphate + ADP [RHEA:14801]
Step 3 of 5: phosphoglycerate mutase (2,3-diphosphoglycerate-dependent) (EC 5.4.2.11); phosphoglycerate mutase (2,3-diphosphoglycerate-independent) (EC 5.4.2.12). Genes: gpmI (DXB12_01380, A0A3E5GWS2)
  (2R)-2-phosphoglycerate = (2R)-3-phosphoglycerate [RHEA:15901]
Step 4 of 5: phosphopyruvate hydratase (EC 4.2.1.11). Genes: eno (DXB12_04020, A0A3E5GVS4)
  (2R)-2-phosphoglycerate = phosphoenolpyruvate + H2O [RHEA:10164]
Step 5 of 5: pyruvate kinase (EC 2.7.1.40). Genes: pyk (DXB12_01355, A0A3E5GXW1)
  pyruvate + ATP = phosphoenolpyruvate + ADP + H(+) [RHEA:18157]
